# Phytohormone action > signalling peptides > NCRP (non-cysteine-rich-peptide) category > CIF-peptide activity > TWS-precursor polypeptide (TWS1)

Organism: Ceratophyllum demersum
Source: MapMan bin assignment (PLAZA 5.0)

Genes assigned to this bin (3):
- CDE04G1463
- CDE04G1843
- CDE06G1799

Identifier: 11.10.1.4.1
Parent bin: Phytohormone action > signalling peptides > NCRP (non-cysteine-rich-peptide) category > CIF-peptide activity
